L-tyrosine degradation I

Organism: Ostreococcus lucimarinus
Source: OlucimarinusCyc enzyme list, placed on PMN pathways by enzyme name (computationally predicted pathway/genome database)

Reaction steps:
1. L-tyrosine + 2-oxoglutarate <=> 3-(4-hydroxyphenyl)pyruvate + L-glutamate (EC 2.6.1.1, 2.6.1.57, 2.6.1.5, 2.6.1.27; TYROSINE-AMINOTRANSFERASE-RXN)
   enzyme: tyrosine aminotransferase, encoded by GWEUK.1.338.1
2. 3-(4-hydroxyphenyl)pyruvate + dioxygen => CO2 + homogentisate (EC 1.13.11.27; 4-HYDROXYPHENYLPYRUVATE-DIOXYGENASE-RXN)
   enzyme: 4-hydroxyphenylpyruvate dioxygenase, encoded by GWEUK.3.773.1, C_CHR_30268
3. dioxygen + homogentisate => H+ + 4-maleyl-acetoacetate (EC 1.13.11.5; HOMOGENTISATE-12-DIOXYGENASE-RXN)
   no enzyme is linked to this step in the database
4. 4-maleyl-acetoacetate => 4-fumaryl-acetoacetate (EC 5.2.1.2; MALEYLACETOACETATE-ISOMERASE-RXN)
   no enzyme is linked to this step in the database
5. 4-fumaryl-acetoacetate + H2O => fumarate + acetoacetate + H+ (EC 3.7.1.2; FUMARYLACETOACETASE-RXN)
   no enzyme is linked to this step in the database

Genes (3): GWEUK.1.338.1, GWEUK.3.773.1, C_CHR_30268

Identifier: TYRFUMCAT-PWY
Synonyms: tyrosine fumarate catabolism
Pathway class: L-tyrosine Degradation
Evidence in the reference record: computational

Summary (from the reference record of this pathway):
This pathway of L-tyrosine degradation has been characterized in mammals, some bacteria, and the fungi Aspergillus nidulans and Aspergillus fumigatus [PMID 9734339, 7568087, 15262943, 19028908] and reviewed in [PMID 15581571] and [PMID 11567547]. L-Phenylalanine degradation shares this pathway after its initial hydroxylation to L-tyrosine (see MetaCyc pathway L-phenylalanine degradation I (aerobic)). Aspergillus nidulans also degrades phenylacetate via 2-hydroxyphenylacetate to homogentisate using this pathway [PMID 7673153]. The pathway ends in intermediates of central metabolism, as indicated by the pathway links. Deficiencies of enzymes in this pathway have been associated with several human genetic disorders (as indicated in the comments for the individual enzymes in this pathway). Homogentisate is a central intermediate. In addition to being further catabolized, it can also be a biosynthetic precursor for melanins (in [PMID 8071207]), and is used by higher plants in the biosynthesis of plastoquinone and tocopherols (in [PMID 15157070] and reviewed in [PMID 15581571]) (see MetaCyc pathways plastoquinol-9 biosynthesis I and vitamin E biosynthesis (tocopherols)).

This pathway does not occur in Escherichia coli and Salmonella, which cannot utilize L-tyrosine as a carbon and energy source (McFall, E. and Newman E. G. in [Neidhardt87]). The pathway is also lacking in the yeast Saccharomyces cerevisiae which uses a limited number of carbon sources for growth, but can use most amino acids as sole nitrogen source (in [PMID 15933030]) (see MetaCyc pathways L-phenylalanine degradation II (anaerobic) and L-phenylalanine degradation III).

A variation of this pathway has been reported in some Gram positive bacteria that can degrade L-tyrosine via 2,5-dihydroxyphenylacetate (homoprotocatechuate), rather than homogentisate, to pyruvate and succinate [PMID 931949, 20216]. Another variation has been shown in the gram positive bacterium Nocardia sp. 239 which can degrade L-tyrosine to homogentisate via p-hydroxyphenylpyruvate, p-hydroxyphenylacetaldehyde, and p-hydroxyphenylacetate. D- and L-phenylalanine were similarly degraded by this organism via the corresponding non-hydroxylated compounds [deBoer88a]. There is also evidence that the yeast Yarrowia lipolytica can degrade tyrosine to homogentisate through these intermediates [PMID 11472920]. Among the archaea, however, there is little information regarding aromatic amino acid degradation, even in the well studied hyperthermophile Pyrococcus furiosus (in [PMID 15803651]), although a preliminary pathway has been proposed [PMID 8206994].
